Nucleotide Salvage Pathway in Jannaschia pohangensis DSM 19073
Subsystem of EMBL GEMs Jannaschia pohangensis DSM 19073, a genome-scale metabolic model of Jannaschia pohangensis DSM 19073. It holds 92 reactions and 49 genes.
The model file names no subsystems; reactions are grouped by the subsystem or pathway that their identifiers have in BiGG, VMH, KEGG or MetaCyc, so a group may be only a fragment of its pathway.

- 2',3'-Cyclic UMP + H2O => 3'-UMP + H+ in the periplasm. 2',3'-cyclic-nucleotide phosphodiesterase (UMP) (periplasm) (EC 3.1.4.16), encoded by WP_092777569.1.
- 3'-UMP + H2O => Phosphate + Uridine in the periplasm. 3'-nucleotidase (UMP) (periplasm) (EC 3.1.3.6), encoded by WP_092777569.1.
- 2',3'-Cyclic CMP + H2O => 3'-cmp + H+ in the periplasm. 2',3'-cyclic-nucleotide phosphodiesterase (CMP) (periplasm) (EC 3.1.4.16), encoded by WP_092777569.1.
- 3'-cmp + H2O => Cytidine + Phosphate in the periplasm. 3'-nucleotidase (CMP) (periplasm) (EC 3.1.3.6), encoded by WP_092777569.1.
- 2',3'-Cyclic AMP + H2O => 3'-AMP + H+ in the periplasm. 2',3'-cyclic-nucleotide phosphodiesterase (AMP) (periplasm) (EC 3.1.4.16), encoded by WP_092777569.1.
- 3'-AMP + H2O => Adenosine + Phosphate in the periplasm. 3'-nucleotidase (AMP) (periplasm) (EC 3.1.3.6), encoded by WP_092777569.1.
- 2',3'-Cyclic GMP + H2O => 3'-GMP + H+ in the periplasm. 2',3'-cyclic-nucleotide phosphodiesterase (GMP) (periplasm) (EC 3.1.4.16), encoded by WP_092777569.1.
- 3'-GMP + H2O => Guanosine + Phosphate in the periplasm. 3'-nucleotidase (GMP) (periplasm) (EC 3.1.3.6), encoded by WP_092777569.1.
- AMP + ATP <=> 2 ADP in the cytosol. Adenylate kinase (EC 2.7.4.3), encoded by WP_092782337.1.
- AMP + GTP <=> ADP + GDP in the cytosol. Adentylate kinase (GTP) (EC 2.7.4.4), encoded by WP_092782337.1.
- AMP + ITP <=> ADP + IDP in the cytosol. Adentylate kinase (ITP), encoded by WP_092782337.1.
- ADPribose + H2O => AMP + 2 H+ + Alpha-D-Ribose 5-phosphate in the cytosol. ADPribose diphosphatase (EC 3.6.1.13), encoded by WP_092776961.1 or WP_092784520.1.
- AMP + H2O => Adenine + Alpha-D-Ribose 5-phosphate in the cytosol. AMP nucleosidase (EC 3.2.2.4), encoded by WP_092783791.1.
- Adenine + H+ + H2O => Hypoxanthine + Ammonium in the cytosol. Adenine deaminase (EC 3.5.4.2), encoded by WP_092776742.1 or WP_092783977.1.
- H2O + Hypoxanthine + NAD+ => H+ + NADH + Xanthine in the cytosol. Hypoxanthine dehydrogenase (EC 1.17.1.4), encoded by WP_092776794.1 or (WP_092780116.1 and WP_092780117.1).
- Phosphate + Xanthosine <=> Alpha-D-Ribose 1-phosphate + Xanthine in the cytosol. Purine-nucleoside phosphorylase (Xanthosine) (EC 2.4.2.1), encoded by WP_092781646.1.
- Adenosine + Phosphate <=> Adenine + Alpha-D-Ribose 1-phosphate in the cytosol. Purine-nucleoside phosphorylase (Adenosine) (EC 2.4.2.1), encoded by WP_092781646.1.
- Adenine + 5-Phospho-alpha-D-ribose 1-diphosphate => AMP + Diphosphate in the cytosol. Adenine phosphoribosyltransferase (EC 2.4.2.8), encoded by WP_092781118.1.
- Deoxyadenosine + Phosphate <=> 2-Deoxy-D-ribose 1-phosphate + Adenine in the cytosol. Purine-nucleoside phosphorylase (Deoxyadenosine) (EC 2.4.2.1), encoded by WP_092781646.1.
- Deoxyuridine + Phosphate <=> 2-Deoxy-D-ribose 1-phosphate + Uracil in the cytosol. Deoxyuridine phosphorylase (EC 2.4.2.4), encoded by WP_092778748.1 or WP_092781646.1.
- Deoxyguanosine + Phosphate <=> 2-Deoxy-D-ribose 1-phosphate + Guanine in the cytosol. Purine-nucleoside phosphorylase (Deoxyguanosine) (EC 2.4.2.4), encoded by WP_092781646.1.
- Deoxyinosine + Phosphate <=> 2-Deoxy-D-ribose 1-phosphate + Hypoxanthine in the cytosol. Purine-nucleoside phosphorylase (Deoxyinosine) (EC 2.4.2.4), encoded by WP_092781646.1.
- Phosphate + Thymidine <=> 2-Deoxy-D-ribose 1-phosphate + Thymine in the cytosol. Thymidine phosphorylase (EC 2.4.2.4), encoded by WP_092778748.1.
- Hypoxanthine + 5-Phospho-alpha-D-ribose 1-diphosphate => IMP + Diphosphate in the cytosol. Hypoxanthine phosphoribosyltransferase (Hypoxanthine) (EC 2.4.2.8), encoded by WP_092776463.1 or WP_092776652.1.
- Inosine + Phosphate <=> Hypoxanthine + Alpha-D-Ribose 1-phosphate in the cytosol. Purine-nucleoside phosphorylase (Inosine) (EC 2.4.2.15), encoded by WP_092781646.1.
- Guanosine + Phosphate <=> Guanine + Alpha-D-Ribose 1-phosphate in the cytosol. Purine-nucleoside phosphorylase (Guanosine) (EC 2.4.2.15), encoded by WP_092781646.1.
- Guanine + H+ + H2O => Ammonium + Xanthine in the cytosol. Guanine deaminase (EC 3.5.4.3), encoded by WP_092782640.1.
- H2O + NAD+ + Xanthine => H+ + NADH + Urate in the cytosol. Xanthine dehydrogenase (EC 1.17.1.4), encoded by WP_092776794.1 or (WP_092780116.1 and WP_092780117.1).
- 5-Phospho-alpha-D-ribose 1-diphosphate + Xanthine => Diphosphate + Xanthosine 5'-phosphate in the cytosol. Xanthine phosphoribosyltransferase (EC 2.4.2.8), encoded by WP_092776463.1.
- H2O + Xanthosine 5'-phosphate => Phosphate + Xanthosine in the cytosol. 5'-nucleotidase (XMP) (EC 3.1.3.5), encoded by WP_092777569.1.
- H2O + Xanthosine => D-Ribose + Xanthine in the cytosol. Xanthosine hydrolase (EC 3.2.2.1), encoded by WP_092776134.1.
- Guanine + 5-Phospho-alpha-D-ribose 1-diphosphate => GMP + Diphosphate in the cytosol. Guanine phosphoribosyltransferase (EC 2.4.2.8), encoded by WP_092776463.1 or WP_092776652.1.
- ATP + GMP <=> ADP + GDP in the cytosol. Guanylate kinase (GMP:ATP) (EC 2.7.4.8), encoded by WP_092776011.1.
- GMP + H2O => Guanosine + Phosphate in the cytosol. 5'-nucleotidase (GMP) (EC 3.1.3.5), encoded by WP_092777569.1.
- ATP + Guanosine => ADP + GMP + H+ in the cytosol. Guanosine kinase (EC 2.7.1.73), encoded by WP_092780088.1.
- 5-Phospho-alpha-D-ribose 1-diphosphate + Uracil => Diphosphate + UMP in the cytosol. Uracil phosphoribosyltransferase (EC 2.4.2.9), encoded by WP_092777457.1.
- H2O + UMP => Phosphate + Uridine in the cytosol. 5'-nucleotidase (UMP) (EC 3.1.3.5), encoded by WP_092777569.1.
- ATP + UMP <=> ADP + UDP in the cytosol. UMP kinase (EC 2.7.4.4), encoded by WP_092776480.1 or WP_092778330.1.
- Cytosine + H+ + H2O => Ammonium + Uracil in the cytosol. Cytosine deaminase (EC 3.5.4.1), encoded by WP_092784686.1.
- ATP + CMP <=> ADP + CDP in the cytosol. Cytidylate kinase (CMP) (EC 2.7.4.25), encoded by WP_092778330.1.
- ATP + CDP <=> ADP + CTP in the cytosol. Nucleoside-diphosphate kinase (ATP:CDP) (EC 2.7.4.6), encoded by WP_092782337.1 or WP_092782689.1.
- CTP + H2O => CDP + H+ + Phosphate in the cytosol. Nucleoside-triphosphatase (CTP) (EC 3.6.1.5), encoded by WP_092780078.1.
- CDP + Reduced thioredoxin => DCDP + H2O + Oxidized thioredoxin in the cytosol. Ribonucleoside-diphosphate reductase (CDP) (EC 1.17.4.1), encoded by WP_092778555.1 or WP_092781356.1 or WP_092784217.1.
- ATP + DCMP <=> ADP + DCDP in the cytosol. Cytidylate kinase (dCMP) (EC 2.7.4.25), encoded by WP_092778330.1.
- ATP + DCDP <=> ADP + DCTP in the cytosol. Nucleoside-diphosphate kinase (ATP:dCDP) (EC 2.7.4.6), encoded by WP_092782337.1 or WP_092782689.1.
- DCTP + H2O => DCMP + H+ + Diphosphate in the cytosol. Nucleoside triphosphate pyrophosphorylase (dctp) (EC 3.6.1.65), encoded by WP_092776139.1 or WP_092778378.1 or WP_092783445.1.
- DCMP + H2O => Deoxycytidine + Phosphate in the cytosol. 5'-nucleotidase (dCMP) (EC 3.1.3.89), encoded by WP_092777569.1.
- Deoxycytidine + H+ + H2O => Deoxyuridine + Ammonium in the cytosol. Deoxycytidine deaminase (EC 3.5.4.5), encoded by WP_092777463.1.
- ATP + Deoxyuridine => ADP + DUMP + H+ in the cytosol. Deoxyuridine kinase (ATP:Deoxyuridine) (EC 2.7.1.21), encoded by WP_092778242.1.
- DUMP + H2O => Deoxyuridine + Phosphate in the cytosol. 5'-nucleotidase (dUMP) (EC 3.1.3.89), encoded by WP_092777569.1.
- DUMP + 5,10-Methylenetetrahydrofolate => 7,8-Dihydrofolate + DTMP in the cytosol. Thymidylate synthase (EC 2.1.1.45), encoded by WP_092783384.1.
- ATP + DTMP <=> ADP + DTDP in the cytosol. DTMP kinase (EC 2.7.4.9), encoded by WP_092777034.1.
- ATP + DTDP <=> ADP + DTTP in the cytosol. Nucleoside-diphosphate kinase (ATP:dTDP) (EC 2.7.4.6), encoded by WP_092782337.1 or WP_092782689.1.
- DTTP + H2O => DTMP + H+ + Diphosphate in the cytosol. Nucleoside triphosphate pyrophosphorylase (dttp) (EC 3.6.1.19), encoded by WP_092776139.1.
- DTMP + H2O => Phosphate + Thymidine in the cytosol. 5'-nucleotidase (dTMP) (EC 3.1.3.89), encoded by WP_092777569.1.
- ATP + Thymidine => ADP + DTMP + H+ in the cytosol. Thymidine kinase (ATP:thymidine) (EC 2.7.1.21), encoded by WP_092778242.1.
- ATP + DUMP <=> ADP + DUDP in the cytosol. Uridylate kinase (dUMP) (EC 2.7.4.9), encoded by WP_092776480.1.
- ATP + DUDP <=> ADP + DUTP in the cytosol. Nucleoside-diphosphate kinase (ATP:dUDP) (EC 2.7.4.6), encoded by WP_092782337.1 or WP_092782689.1.
- DUTP + H2O => DUMP + H+ + Diphosphate in the cytosol. DUTP diphosphatase (EC 3.6.1.23), encoded by WP_092781441.1.
- CTP + H2O => CMP + H+ + Diphosphate in the cytosol. Nucleoside triphosphate pyrophosphorylase (ctp) (EC 3.6.1.8), encoded by WP_092776139.1 or WP_092778378.1 or WP_092783445.1.
- 2 GTP => 2 Diphosphate + Cyclic diguanosine monophosphate in the cytosol. Diguanylate cyclase, encoded by WP_092776568.1 or WP_092776640.1 or WP_092778050.1 or WP_092778109.1 or WP_092779045.1 or WP_092782617.1 or WP_092782882.1.
- GTP + H+ + H2O => Ammonium + XTP in the cytosol. GTP amine hydrolysis (spontaneous), spontaneous (no gene).
- H2O + XTP => H+ + Diphosphate + Xanthosine 5'-phosphate in the cytosol. Nucleoside triphosphate pyrophosphorylase (xtp) (EC 3.6.1.66), encoded by WP_092783686.1.
- H2O + 5-Phosphoguanylyl(3->5)guanosine => 2 GMP + H+ in the cytosol. Linear diguanylate phosphodiesterase, no gene assigned.
- ATP + GDP <=> ADP + GTP in the cytosol. Nucleoside-diphosphate kinase (ATP:GDP) (EC 2.7.4.6), encoded by WP_092782337.1 or WP_092782689.1.
- ATP + UDP <=> ADP + UTP in the cytosol. Nucleoside-diphosphate kinase (ATP:UDP) (EC 2.7.4.6), encoded by WP_092782337.1 or WP_092782689.1.
- H2O + UTP => H+ + Diphosphate + UMP in the cytosol. Nucleoside triphosphate pyrophosphorylase (utp) (EC 3.6.1.8), encoded by WP_092776139.1.
- ATP + H+ + Nicotinate D-ribonucleotide <=> Deamino-NAD+ + Diphosphate in the cytosol. Nicotinate-nucleotide adenylyltransferase (EC 2.7.7.18), encoded by WP_092778276.1 or WP_092781904.1.
- CMP + H2O => Cytidine + Phosphate in the cytosol. 5'-nucleotidase (CMP) (EC 3.1.3.91), encoded by WP_092777569.1.
- Cytidine + H+ + H2O => Ammonium + Uridine in the cytosol. Cytidine deaminase (EC 3.5.4.5), encoded by WP_092777463.1.
- AMP + H2O => Adenosine + Phosphate in the cytosol. 5'-nucleotidase (AMP) (EC 3.1.3.5), encoded by WP_092777569.1.
- Adenosine + H+ + H2O => Inosine + Ammonium in the cytosol. Adenosine deaminase (EC 3.5.4.4), encoded by WP_092777459.1.
- H2O + Inosine => Hypoxanthine + D-Ribose in the cytosol. Inosine hydrolase (EC 3.2.2.8), encoded by WP_092776134.1.
- ATP + Inosine => ADP + H+ + IMP in the cytosol. Insosine kinase (EC 2.7.1.73), encoded by WP_092780088.1.
- Adenosine + ATP => ADP + AMP + H+ in the cytosol. Adenosine kinase (EC 2.7.1.74), encoded by WP_092782337.1.
- H2O + ITP => H+ + IDP + Phosphate in the cytosol. Nucleoside-triphosphatase (ITP) (EC 3.6.1.5), encoded by WP_092780078.1.
- GTP + H2O => GDP + H+ + Phosphate in the cytosol. Nucleoside-triphosphatase (GTP) (EC 3.6.5.6), encoded by WP_092780078.1.
- GTP + H2O => GMP + H+ + Diphosphate in the cytosol. Nucleoside triphosphate pyrophosphorylase (gtp) (EC 3.6.1.8), encoded by WP_092776139.1 or WP_092783445.1.
- ATP + H2O => AMP + H+ + Diphosphate in the cytosol. Nucleoside triphosphate pyrophosphorylase (atp) (EC 3.6.1.8), encoded by WP_092776139.1.
- ADP + Reduced thioredoxin => DADP + H2O + Oxidized thioredoxin in the cytosol. Ribonucleoside-diphosphate reductase (ADP) (EC 1.17.4.1), encoded by WP_092778555.1 or WP_092781356.1 or WP_092784217.1.
- ATP + DAMP <=> ADP + DADP in the cytosol. Deoxyadenylate kinase (EC 2.7.4.3), encoded by WP_092782337.1 or WP_092784511.1.
- ATP + DADP <=> ADP + DATP in the cytosol. Nucleoside-diphosphate kinase (ATP:dADP) (EC 2.7.4.6), encoded by WP_092782337.1 or WP_092782689.1.
- DATP + H2O => DAMP + H+ + Diphosphate in the cytosol. Nucleoside triphosphate pyrophosphorylase (datp) (EC 3.6.1.19), encoded by WP_092776139.1.
- DAMP + H2O => Deoxyadenosine + Phosphate in the cytosol. 5'-nucleotidase (dAMP) (EC 3.1.3.89), encoded by WP_092777569.1.
- Deoxyadenosine + H+ + H2O => Deoxyinosine + Ammonium in the cytosol. Deoxyadenosine deaminase (EC 3.5.4.4), encoded by WP_092777459.1.
- GDP + Reduced thioredoxin => DGDP + H2O + Oxidized thioredoxin in the cytosol. Ribonucleoside-diphosphate reductase (GDP) (EC 1.17.4.1), encoded by WP_092778555.1 or WP_092781356.1 or WP_092784217.1.
- ATP + DGMP <=> ADP + DGDP in the cytosol. Deoxyguanylate kinase (dGMP:ATP) (EC 2.7.4.8), encoded by WP_092776011.1.
- ATP + DGDP <=> ADP + DGTP in the cytosol. Nucleoside-diphosphate kinase (ATP:dGDP) (EC 2.7.4.6), encoded by WP_092782337.1 or WP_092782689.1.
- DGTP + H2O => DGMP + H+ + Diphosphate in the cytosol. Nucleoside triphosphate pyrophosphorylase (dgtp) (EC 3.6.1.19), encoded by WP_092776139.1 or WP_092783445.1.
- DGMP + H2O => Deoxyguanosine + Phosphate in the cytosol. 5'-nucleotidase (dGMP) (EC 3.1.3.89), encoded by WP_092777569.1.
- DGTP + H2O => Deoxyguanosine + Inorganic triphosphate in the cytosol. Nucleoside triphosphate tripolyhydrolase (EC 3.1.5.1), encoded by WP_092782707.1.
- Reduced thioredoxin + UDP => DUDP + H2O + Oxidized thioredoxin in the cytosol. Ribonucleoside-diphosphate reductase (UDP) (EC 1.17.4.1), encoded by WP_092778555.1 or WP_092781356.1 or WP_092784217.1.

Genes: WP_092777569.1, WP_092777459.1, WP_092776742.1, WP_092783977.1, WP_092782337.1, WP_092776961.1, WP_092784520.1, WP_092781118.1, WP_092783791.1, WP_092784686.1, WP_092777463.1, WP_092778330.1, WP_092784511.1, WP_092776011.1, WP_092776568.1, WP_092776640.1, WP_092778050.1, WP_092778109.1, WP_092779045.1, WP_092782617.1, WP_092782882.1, WP_092777034.1, WP_092778242.1, WP_092778748.1, WP_092781646.1, WP_092781441.1, WP_092780088.1, WP_092782640.1, WP_092776463.1, WP_092776652.1, WP_092776794.1, WP_092780116.1, WP_092780117.1, WP_092776134.1, WP_092782689.1, WP_092778276.1, WP_092781904.1, WP_092780078.1, WP_092776139.1, WP_092783445.1, WP_092783686.1, WP_092778378.1, WP_092782707.1, WP_092778555.1, WP_092781356.1, WP_092784217.1, WP_092783384.1, WP_092776480.1, WP_092777457.1